A KEGG organism pathway
Organism: Nostoc edaphicum (Prokaryotes > Bacteria > Cyanobacteriota > Nostoc)
Genes are placed on KEGG's reference pathway by orthology. The organism may not use every step.

Reaction sequence 1:
1) L-Aspartate => 4-Phospho-L-aspartate. ATP + L-Aspartate <=> ADP + 4-Phospho-L-aspartate (R00480, EC 2.7.2.4). Catalysed by aspartate kinase: HUN01_19110.
2) 4-Phospho-L-aspartate => L-Aspartate 4-semialdehyde. L-Aspartate 4-semialdehyde + Orthophosphate + NADP+ <=> 4-Phospho-L-aspartate + NADPH + H+ (R02291, EC 1.2.1.11). Catalysed by aspartate-semialdehyde dehydrogenase: HUN01_21430.
3) L-Aspartate 4-semialdehyde <=> L-Homoserine. L-Homoserine + NAD+ <=> L-Aspartate 4-semialdehyde + NADH + H+ (R01773, EC 1.1.1.3). Catalysed by homoserine dehydrogenase: HUN01_16935. Alternatively: L-Homoserine + NADP+ <=> L-Aspartate 4-semialdehyde + NADPH + H+ (R01775, EC 1.1.1.3). Catalysed by homoserine dehydrogenase: HUN01_16935.
4) L-Homoserine => O-Phospho-L-homoserine. ATP + L-Homoserine <=> ADP + O-Phospho-L-homoserine (R01771, EC 2.7.1.39). Catalysed by homoserine kinase: HUN01_10200.
5) O-Phospho-L-homoserine => L-Threonine. O-Phospho-L-homoserine + H2O <=> L-Threonine + Orthophosphate (R01466, EC 4.2.3.1). Catalysed by threonine synthase: HUN01_33305, HUN01_33415.

Reaction sequence 2:
1) Glycine + Lipoylprotein <=> [Protein]-S8-aminomethyldihydrolipoyllysine + CO2 (R03425, EC 1.4.4.2). Catalysed by glycine cleavage system P protein (glycine dehydrogenase): gcvP (HUN01_22130).
2) [Protein]-S8-aminomethyldihydrolipoyllysine + Tetrahydrofolate <=> Dihydrolipoylprotein + 5,10-Methylenetetrahydrofolate + Ammonia (R04125, EC 2.1.2.10). Catalysed by glycine cleavage system T protein (aminomethyltransferase): gcvT (HUN01_22140).
3) Dihydrolipoylprotein => Lipoylprotein. Dihydrolipoylprotein + NAD+ <=> Lipoylprotein + NADH + H+ (R03815, EC 1.8.1.4). Catalysed by dihydrolipoyl dehydrogenase: lpdA (HUN01_24630).
4) From the substrate of step 2: Glycine + Tetrahydrofolate => Ammonia + 5,10-Methylenetetrahydrofolate. Glycine + Tetrahydrofolate + NAD+ <=> 5,10-Methylenetetrahydrofolate + Ammonia + CO2 + NADH + H+ (R01221, EC 1.4.1.27). Catalysed by glycine cleavage system P protein (glycine dehydrogenase): gcvP; dihydrolipoyl dehydrogenase: lpdA; glycine cleavage system T protein (aminomethyltransferase): gcvT; glycine cleavage system H protein: gcvH (HUN01_22135).

Further reactions:
* Glycine <=> L-Serine. 5,10-Methylenetetrahydrofolate + Glycine + H2O <=> Tetrahydrofolate + L-Serine (R00945, EC 2.1.2.1). Catalysed by glycine hydroxymethyltransferase: HUN01_17705.
* L-Serine => Pyruvate. L-Serine <=> Pyruvate + Ammonia (R00220, EC 4.3.1.19). Catalysed by threonine dehydratase: ilvA (HUN01_11740).
* 3-Phospho-D-glycerate <=> 3-Phosphonooxypyruvate. 3-Phospho-D-glycerate + NAD+ <=> 3-Phosphonooxypyruvate + NADH + H+ (R01513, EC 1.1.1.95). Catalysed by D-3-phosphoglycerate dehydrogenase / 2-oxoglutarate reductase: HUN01_31625.
* L-Serine + L-Homocysteine => L-Cystathionine. L-Serine + L-Homocysteine <=> L-Cystathionine + H2O (R01290, EC 4.2.1.22). Catalysed by cystathionine beta-synthase: HUN01_13785.
* L-Threonine <=> Glycine. L-Threonine <=> Glycine + Acetaldehyde (R00751, EC 4.1.2.48). Catalysed by threonine aldolase: HUN01_06125.
* Aminoacetone => Methylglyoxal. Aminoacetone + H2O + Oxygen <=> Methylglyoxal + Ammonia + Hydrogen peroxide (R02529, EC 1.4.3.21). Catalysed by primary-amine oxidase: HUN01_23275.
* Glycine <=> Glyoxylate. Glycine + 2-Oxoglutarate <=> Glyoxylate + L-Glutamate (R00372, EC 2.6.1.44). Catalysed by alanine-glyoxylate transaminase / serine-glyoxylate transaminase / serine-pyruvate transaminase: HUN01_32075.
* Glycine <=> L-Allothreonine. L-Allothreonine <=> Glycine + Acetaldehyde (R06171, EC 4.1.2.48). Catalysed by threonine aldolase: HUN01_06125.
* L-Allothreonine => L-2-Amino-3-oxobutanoic acid. L-Allothreonine + NADP+ <=> L-2-Amino-3-oxobutanoic acid + NADPH + H+ (R10851, EC 1.1.1.381). Catalysed by 3-hydroxy acid dehydrogenase / malonic semialdehyde reductase: HUN01_17480.
* L-Threonine => 2-Oxobutanoate. L-Threonine <=> 2-Oxobutanoate + Ammonia (R00996, EC 4.3.1.19). Catalysed by threonine dehydratase: ilvA.
* L-Serine <=> Hydroxypyruvate. L-Serine + Pyruvate <=> Hydroxypyruvate + L-Alanine (R00585, EC 2.6.1.51). Catalysed by alanine-glyoxylate transaminase / serine-glyoxylate transaminase / serine-pyruvate transaminase: HUN01_32075.
* L-Serine <=> Glycine. L-Serine + Glyoxylate <=> Hydroxypyruvate + Glycine (R00588, EC 2.6.1.45). Catalysed by alanine-glyoxylate transaminase / serine-glyoxylate transaminase / serine-pyruvate transaminase: HUN01_32075.
* L-Serine => L-Cysteine. L-Serine + Hydrogen sulfide <=> L-Cysteine + H2O (R00891, EC 4.2.1.22). Catalysed by cystathionine beta-synthase: HUN01_13785.
* L-Serine => L-Tryptophan. L-Serine + Indoleglycerol phosphate <=> L-Tryptophan + D-Glyceraldehyde 3-phosphate + H2O (R02722, EC 4.2.1.20). Catalysed by tryptophan synthase alpha chain: HUN01_07160, trpA (HUN01_30040); tryptophan synthase beta chain: trpB (HUN01_24600), trpB (HUN01_30035).
* D-Glycerate => 3-Phospho-D-glycerate. ATP + D-Glycerate <=> ADP + 3-Phospho-D-glycerate (R01514, EC 2.7.1.31). Catalysed by D-glycerate 3-kinase: HUN01_29800.
* 2-Phospho-D-glycerate <=> 3-Phospho-D-glycerate (R01518, EC 5.4.2.12). Catalysed by 2,3-bisphosphoglycerate-independent phosphoglycerate mutase: HUN01_26595.

The pathway described above: Glycine, serine and threonine metabolism - Nostoc edaphicum
KEGG pathway ned00260
Class: Metabolism > Amino acid metabolism

Serine is derived from 3-phospho-D-glycerate, an intermediate of glycolysis, and glycine is derived from serine. Threonine is an essential amino acid, which animals cannot synthesize. In bacteria and plants, threonine is derived from aspartate.

Modules complete in this genome:
* Threonine biosynthesis, aspartate => homoserine => threonine (M00018)
* Glycine cleavage system (M00621)
